Oxalate degradation in Nocardioides thalensis

Class: Metabolic intermediate degradation. Proteins placed by automatic annotation (unreviewed entries).

Sub-pathway: CO(2) and formate from oxalate
Step 1 of 2: formyl-CoA transferase (EC 2.8.3.16). Genes: frc (HNR19_002472, A0A853C333)
  formyl-CoA + oxalate = oxalyl-CoA + formate [RHEA:16545]
